MapMan bin: Nutrient uptake > nitrogen assimilation > nitrate uptake system > regulatory factor (NRT3)
Species: Utricularia gibba
Database: MapMan bin assignment (PLAZA 5.0)
Identifier: 25.1.2.6
Parent bin: Nutrient uptake > nitrogen assimilation > nitrate uptake system

Genes assigned to this bin (1):
- unitig_0.g1416
